One subsystem of Gut microbiome atlas model msp_1495, a genome-scale metabolic model of unclassified Phascolarctobacterium (metagenomic species pangenome msp_1495): 5 reactions.
The model file names no subsystems; reactions are grouped by the subsystem or pathway that their identifiers have in BiGG, VMH, KEGG or MetaCyc, so a group may be only a fragment of its pathway.

reaction | equation | compartment | EC | gene rule | PMID
L-Fuculose-1-phosphate lactaldehyde-lyase | L-Fuculose1-phosphate <-> Glycerone-phosphate + L-Lactaldehyde | cytosol | 4.1.2.17 | - | -
Protein-N(pai)-phosphohistidine:sugar N(pai)-phosphotransferase | H+ + D-Mannose + Protein N-pros-phosphohistidine -> D-mannose-6-phosphate + Protein histidine | cytosol | 2.7.1.69 | - | -
D-Mannose 6-phosphate 1,6-phosphomutase | D-mannose-6-phosphate <-> D-Mannose1-phosphate | cytosol | 5.4.2.8 | - | -
Protein-N(pai)-phosphohistidine:sugar N(pai)-phosphotransferase | H+ + D-Fructose + Protein N-pros-phosphohistidine -> D-fructose-1-phosphate + Protein histidine | cytosol | 2.7.1.69 | - | -
D-Fructose 1-phosphate D-glyceraldehyde-3-phosphate-lyase | D-fructose-1-phosphate -> Glycerone-phosphate + D-Glyceraldehyde | cytosol | 4.1.2.13 | - | -

Subsystem: Fructose and mannose metabolism